# Benzoate degradation - Marinobacter sp. JH2
KEGG pathway marj00362
Organism: Marinobacter sp. JH2 (Prokaryotes > Bacteria > other Gammaproteobacteria > Marinobacter)
Genes are placed on KEGG's reference pathway by orthology. The organism may not use every step.
Class: Metabolism > Xenobiotics biodegradation and metabolism

[Benzene degradation, benzene => catechol (module M00548, complete in this genome)]
Step 1: Benzene => Phenol. Benzene + Oxygen + NADH + H+ <=> Phenol + NAD+ + H2O (R10042, EC 1.14.13.244). Catalysed by phenol/toluene 2-monooxygenase (NADH) P3/A3: tmoA (MARI_05360); phenol/toluene 2-monooxygenase (NADH) P1/A1: mphL (MARI_05340); phenol/toluene 2-monooxygenase (NADH) P2/A2: dmpM (MARI_05350); phenol/toluene 2-monooxygenase (NADH) P4/A4: MARI_05370; phenol/toluene 2-monooxygenase (NADH) P5/A5: dmpP (MARI_05380); phenol/toluene 2-monooxygenase (NADH) P0/A0: MARI_05330.
Step 2: Phenol => Catechol. Phenol + Oxygen + NADH + H+ <=> Catechol + NAD+ + H2O (R10043, EC 1.14.13.244). Catalysed by phenol/toluene 2-monooxygenase (NADH) P3/A3: tmoA; phenol/toluene 2-monooxygenase (NADH) P1/A1: mphL; phenol/toluene 2-monooxygenase (NADH) P2/A2: dmpM; phenol/toluene 2-monooxygenase (NADH) P4/A4: MARI_05370; phenol/toluene 2-monooxygenase (NADH) P5/A5: dmpP; phenol/toluene 2-monooxygenase (NADH) P0/A0: MARI_05330.

[Further reactions]
Cyclohexane-1-carboxylate => trans-4-Hydroxycyclohexanecarboxylate. Cyclohexane-1-carboxylate + 2 Reduced ferredoxin + Oxygen + 2 H+ <=> trans-4-Hydroxycyclohexanecarboxylate + 2 Oxidized ferredoxin + H2O (R13327, EC 1.14.15.40). Catalysed by 3-phenylpropionate/trans-cinnamate dioxygenase ferredoxin reductase component: camA (MARI_17960); ferredoxin, 2Fe-2S: fdxE_1 (MARI_17990), fdxE_2 (MARI_25270).
Catechol => 2-Hydroxymuconate semialdehyde. Catechol + Oxygen <=> 2-Hydroxymuconate semialdehyde (R00816, EC 1.13.11.2). Catalysed by catechol 2,3-dioxygenase: xylE (MARI_05400).
2-Hydroxy-2,4-pentadienoate => 4-Hydroxy-2-oxopentanoate. 2-Hydroxy-2,4-pentadienoate + H2O <=> 4-Hydroxy-2-oxopentanoate (R02601, EC 4.2.1.80). Catalysed by 2-oxopent-4-enoate/cis-2-oxohex-4-enoate hydratase: xylJ (MARI_05440).
4-Hydroxy-2-oxopentanoate => Acetaldehyde + Pyruvate. Acetaldehyde + Pyruvate <=> 4-Hydroxy-2-oxopentanoate (R00750, EC 4.1.3.39). Catalysed by 4-hydroxy-2-oxovalerate/4-hydroxy-2-oxohexanoate aldolase: bphI (MARI_05460).
Acetaldehyde <=> Acetyl-CoA. Acetaldehyde + CoA + NAD+ <=> Acetyl-CoA + NADH + H+ (R00228, EC 1.2.1.10). Catalysed by acetaldehyde/propanal dehydrogenase: bphJ (MARI_05450).
2-Hydroxymuconate semialdehyde => 2-Hydroxymuconate. 2-Hydroxymuconate semialdehyde + NAD+ + H2O <=> 2-Hydroxymuconate + NADH + H+ (R02762, EC 1.2.1.85). Catalysed by aminomuconate-semialdehyde/2-hydroxymuconate-6-semialdehyde dehydrogenase: xylG (MARI_05430).
2-Hydroxymuconate <=> gamma-Oxalocrotonate (R03966, EC 5.3.2.6). Catalysed by 4-oxalocrotonate tautomerase: dmpI (MARI_05410).
gamma-Oxalocrotonate => 2-Hydroxy-2,4-pentadienoate. gamma-Oxalocrotonate <=> 2-Hydroxy-2,4-pentadienoate + CO2 (R02602, EC 4.1.1.77). Catalysed by 2-oxo-3-hexenedioate decarboxylase: tesE (MARI_05470).
3-Oxoadipyl-CoA => Succinyl-CoA + Acetyl-CoA. Succinyl-CoA + Acetyl-CoA <=> CoA + 3-Oxoadipyl-CoA (R00829, EC 2.3.1.16, 2.3.1.174). Catalysed by acetyl-CoA acyltransferase: fadA_2 (MARI_08990); 3-oxoadipyl-CoA thiolase: pcaF (MARI_28180).
3-Hydroxypimeloyl-CoA => 3-Oxopimeloyl-CoA. 3-Hydroxypimeloyl-CoA + NAD+ <=> 3-Oxopimeloyl-CoA + NADH + H+ (R05305, EC 1.1.1.35). Catalysed by 3-hydroxyacyl-CoA dehydrogenase / enoyl-CoA hydratase / 3-hydroxybutyryl-CoA epimerase: fadJ_1 (MARI_06650); 3-hydroxyacyl-CoA dehydrogenase / enoyl-CoA hydratase / 3-hydroxybutyryl-CoA epimerase / enoyl-CoA isomerase: fadB (MARI_08980); 3-hydroxyacyl-CoA dehydrogenase: fadJ_2 (MARI_28270).
3-Oxopimeloyl-CoA => Glutaryl-CoA. 3-Oxopimeloyl-CoA + CoA <=> Glutaryl-CoA + Acetyl-CoA (R05586, EC 2.3.1.16). Catalysed by acetyl-CoA acyltransferase: fadA_2.
Glutaryl-CoA => Crotonoyl-CoA. Glutaryl-CoA + Electron-transferring flavoprotein <=> Crotonoyl-CoA + Reduced electron-transferring flavoprotein + CO2 (R02488, EC 1.3.8.6). Catalysed by glutaryl-CoA dehydrogenase: mmgC_6 (MARI_33460).
Crotonoyl-CoA => (S)-3-Hydroxybutanoyl-CoA. (S)-3-Hydroxybutanoyl-CoA <=> Crotonoyl-CoA + H2O (R03026, EC 4.2.1.17). Catalysed by 3-hydroxyacyl-CoA dehydrogenase / enoyl-CoA hydratase / 3-hydroxybutyryl-CoA epimerase: fadJ_1; 3-hydroxyacyl-CoA dehydrogenase / enoyl-CoA hydratase / 3-hydroxybutyryl-CoA epimerase / enoyl-CoA isomerase: fadB.
Acetoacetyl-CoA => Acetyl-CoA. 2 Acetyl-CoA <=> CoA + Acetoacetyl-CoA (R00238, EC 2.3.1.16, 2.3.1.9). Catalysed by acetyl-CoA C-acetyltransferase: phaA (MARI_00160), thlA_1 (MARI_04090), fadA_1 (MARI_06660), fadI (MARI_16790), thlA_2 (MARI_18330), bktB (MARI_18360); acetyl-CoA acyltransferase: fadA_2.
Glutaconyl-1-CoA => Crotonoyl-CoA. Glutaconyl-1-CoA <=> Crotonoyl-CoA + CO2 (R03028, EC 1.3.8.6, 7.2.4.5). Catalysed by carboxybiotin decarboxylase: oadB (MARI_07630).
3-Sulfocatechol => 2-Hydroxymuconate. 3-Sulfocatechol + Oxygen + H2O <=> 2-Hydroxymuconate + Sulfite (R07795, EC 1.13.11.2). Catalysed by catechol 2,3-dioxygenase: xylE.

[Compounds on the reference map, across all species]
Pyruvate; Acetyl-CoA; Oxaloacetate; Acetaldehyde; Catechol; Succinyl-CoA; Phenol; 4-Hydroxybenzoate; Benzoate; 2,3-Dihydroxybenzoate; 3,4-Dihydroxybenzoate; Acetoacetyl-CoA; Benzoyl-CoA; Glutaryl-CoA; Hydroquinone; 3-Hydroxybenzoate; 2-Hydroxy-2,4-pentadienoate; 2,5-Dihydroxybenzoate; 2-Hydroxymuconate semialdehyde; 3-Oxoadipate; Crotonoyl-CoA; Pimeloyl-CoA; (S)-3-Hydroxybutanoyl-CoA; 3-Carboxy-cis,cis-muconate; 2-Carboxy-2,5-dihydro-5-oxofuran-2-acetate; Benzene; Resorcinol; 2-Maleylacetate; 3-Oxoadipyl-CoA; Glutaconyl-1-CoA; cis,cis-Muconate; 2-Hydroxymuconate; 4-Methoxybenzoate; Benzene-1,2,4-triol; 4-Hydroxybenzoyl-CoA; gamma-Oxalocrotonate; 2-Oxo-2,3-dihydrofuran-5-acetate; 4-Hydroxy-2-oxopentanoate; 2-Pyrone-4,6-dicarboxylate; 3-Hydroxy-cis,cis-muconate; 4-Oxocyclohexanecarboxylate; cis-1,2-Dihydrobenzene-1,2-diol; 4-Carboxy-4-hydroxy-2-oxoadipate; (1E,3E)-4-Hydroxybuta-1,3-diene-1,2,4-tricarboxylate; trans-4-Hydroxycyclohexanecarboxylate; (1E)-4-Oxobut-1-ene-1,2,4-tricarboxylate; 3-Carboxy-2-hydroxymuconate semialdehyde; 4-Carboxy-2-hydroxymuconate semialdehyde; 3-Carboxy-2,5-dihydro-5-oxofuran-2-acetate; 2-Hydroxy-2-hydropyrone-4,6-dicarboxylate; Parapyruvate; 4-Methylene-2-oxoglutarate; (1R,6S)-1,6-Dihydroxycyclohexa-2,4-diene-1-carboxylate; Cyclohexa-1,5-diene-1-carbonyl-CoA; 2-Aminobenzenesulfonate; 3-Sulfocatechol; 3-Hydroxypimeloyl-CoA; 3-Oxopimeloyl-CoA; 6-Carboxyhex-2-enoyl-CoA; 6-Hydroxycyclohex-1-ene-1-carbonyl-CoA; Cyclohexa-2,5-diene-1-carbonyl-CoA; Cyclohexa-1,4-diene-1-carbonyl-CoA; Cyclohex-1-ene-1-carbonyl-CoA; 2-Hydroxycyclohexane-1-carbonyl-CoA; 2-Oxocyclohexane-1-carbonyl-CoA; 6-Oxocyclohex-1-ene-1-carbonyl-CoA; Cyclohexane-1-carboxylate; Cyclohexane-1-carbonyl-CoA; 5-Carboxy-2-pentenoyl-CoA; (S)-5-Oxo-2,5-dihydrofuran-2-acetate; 3,4-Didehydroadipyl-CoA; 3,4-Didehydroadipyl-CoA semialdehyde; 2,3-Epoxy-2,3-dihydrobenzoyl-CoA; 2,6-Dihydroxybenzoate; cis-4-Hydroxycyclohexane-1-carboxylate; 4-Oxocyclohex-2-ene-1-carboxylate; 4-Oxocyclohex-2,5-dienecarboxylate

[Modules complete in this genome]
Benzene degradation, benzene => catechol (M00548)
Catechol meta-cleavage, catechol => acetyl-CoA / 4-methylcatechol => propanoyl-CoA (M00569)

[Related pathways]
Glycolysis / Gluconeogenesis; Citrate cycle (TCA cycle); Tyrosine metabolism; Phenylalanine metabolism; Chlorocyclohexane and chlorobenzene degradation; Aminobenzoate degradation; Folate biosynthesis
